Pathway: Taurine and hypotaurine metabolism - Sulfidibacter corallicola
KEGG pathway scor00430
Organism: Sulfidibacter corallicola (Prokaryotes > Bacteria > Acidobacteriota > Sulfidibacter)
The steps and any description are KEGG's general ones. This genome's genes are matched to them by orthology.
Class: Metabolism > Metabolism of other amino acids

[Reactions]
* Acetyl-CoA <=> Acetyl phosphate. Acetyl-CoA + Orthophosphate <=> CoA + Acetyl phosphate (R00230, EC 2.3.1.8). Catalysed by phosphate acetyltransferase: pta (J3U87_09180).
* L-Cysteine => 3-Sulfino-L-alanine. L-Cysteine + Oxygen <=> 3-Sulfino-L-alanine (R00893, EC 1.13.11.20). Catalysed by cysteine dioxygenase: J3U87_19850.
* L-Glutamate => 2-Oxoglutarate. L-Glutamate + NAD+ + H2O <=> 2-Oxoglutarate + Ammonia + NADH + H+ (R00243, EC 1.4.1.2). Catalysed by glutamate dehydrogenase: J3U87_10425.
* Taurine => 5-L-Glutamyl-taurine. (5-L-Glutamyl)-peptide + Taurine <=> Peptide + 5-L-Glutamyl-taurine (R01687, EC 2.3.2.2). Catalysed by gamma-glutamyltranspeptidase / glutathione hydrolase: ggt (J3U87_25060), ggt (J3U87_03070), J3U87_05840.
* L-Alanine <=> Pyruvate. L-Alanine + NAD+ + H2O <=> Pyruvate + Ammonia + NADH + H+ (R00396, EC 1.4.1.1). Catalysed by alanine dehydrogenase: J3U87_19085, ald (J3U87_10435).
